Organism: Micromonas commoda
Source: MapMan bin assignment (PLAZA 5.0)

Genes assigned to this bin (1):
- MCO08G231

MapMan bin: Coenzyme metabolism > coenzyme A biosynthesis > phosphopantetheine adenylyl transferase
Identifier: 7.4.5
Parent bin: Coenzyme metabolism > coenzyme A biosynthesis
